# Phosphonate and phosphinate metabolism - Streptomyces flavofungini
KEGG pathway sfp00440
Organism: Streptomyces flavofungini (Prokaryotes > Bacteria > Actinomycetota > Streptomyces)
The steps and any description are KEGG's general ones. This genome's genes are matched to them by orthology.
Class: Metabolism > Metabolism of other amino acids

Natural products containing carbon-phosphorous bonds, so-called C-P compounds, are derivatives of phosphonate and phosphinate with substitution of alkyl group for hydrogen of phosphorus-hydrogen bonds. C-P compounds have been found in many organisms, but only protists and bacteria, mostly Actinobacteria, have biosynthetic capacity. A common reaction in the biosynthetic pathway is C-P bond forming reaction from phosphoenolpyruvate (PEP) to phosphonopyruvate (PnPy) catalyzed by PEP phosphomutase. 2-Aminoethylphosphonate (AEP) is the most abundant C-P compound in the natural world. AEP derivatives include phosphonoprotein, phosphonoglycan, and phosphonolipid. Other known C-P compounds are bioactive substances used in medicine (antibiotics) and agriculture (herbicide) such as fosfomycin, FR-33289, rhizocticin, and bialaphos.

## Reactions
  N-Monomethyl-2-aminoethylphosphonate => Phosphonoacetaldehyde. N-Monomethyl-2-aminoethylphosphonate + Oxygen + H2O <=> Phosphonoacetaldehyde + Methylamine + Hydrogen peroxide (R13384, EC 1.5.3.27). Catalysed by 2-(methylaminoethyl)phosphonate oxidase: QUY26_25045.
  2-Aminoethylphosphonate => Phosphonoacetaldehyde. 2-Aminoethylphosphonate + Oxygen + H2O <=> Phosphonoacetaldehyde + Ammonia + Hydrogen peroxide (R13389, EC 1.5.3.27). Catalysed by 2-(methylaminoethyl)phosphonate oxidase: QUY26_25045.
